EMBL GEMs Shimazuella kribbensis DSM 45090: Transport, Outer Membrane Porin
Organism: Shimazuella kribbensis DSM 45090
32 reactions and 1 gene.
The model file names no subsystems; reactions are grouped by the subsystem or pathway that their identifiers have in BiGG, VMH, KEGG or MetaCyc, so a group may be only a fragment of its pathway.

1. LalaDgluMdap (tripeptide) transport via diffusion (extracellular to periplasm) (3PEPTtex)
   L-alanine-D-glutamate-meso-2,6-diaminoheptanedioate [extracellular space] ⇌ L-alanine-D-glutamate-meso-2,6-diaminoheptanedioate [periplasm]

2. N-Acetyl-D-glucosamine transport via diffusion (extracellular to periplasm) (ACGAtex)
   N-Acetyl-D-glucosamine [extracellular space] ⇌ N-Acetyl-D-glucosamine [periplasm]

3. L-alanine transport via diffusion (extracellular to periplasm) (ALAtex)
   L-Alanine [extracellular space] ⇌ L-Alanine [periplasm]

4. GlcNAc-anhMurNAc transport via diffusion (extracellular to periplasm) (ANHGMtex)
   N-Acetyl-D-glucosamine(anhydrous)N-Acetylmuramic acid [extracellular space] ⇌ N-Acetyl-D-glucosamine(anhydrous)N-Acetylmuramic acid [periplasm]

5. L-arabinose transport via diffusion (extracellular to periplasm) (ARBtex)
   L-Arabinose [extracellular space] ⇌ L-Arabinose [periplasm]

6. L-arginine transport via diffusion (extracellular to periplasm) (ARGtex)
   L-Arginine [extracellular space] ⇌ L-Arginine [periplasm]

7. Cadmium (Cd+2) transport via diffusion (extracellular to periplasm) (CD2tex)
   Cadmium [extracellular space] ⇌ Cadmium [periplasm]

8. Cellobiose transport transport via diffusion extracellular to periplasm (CLBtex)
   Cellobiose [extracellular space] ⇌ Cellobiose [periplasm]
   Genes: WP_028776902.1

9. Cellobiose transport via permease (CLBtpp)
   Cellobiose [periplasm] → Cellobiose [cytosol]

10. Copper (Cu+1) transport via diffusion (extracellular to periplasm) (CUtex)
   Cu+ [extracellular space] ⇌ Cu+ [periplasm]

11. D-Alanine transport via diffusion (extracellular to periplasm) (DALAtex)
   D-Alanine [extracellular space] ⇌ D-Alanine [periplasm]

12. D-arabinose transport via diffusion (extracellular to periplasm) (DARBtex)
   D Arabinose [extracellular space] ⇌ D Arabinose [periplasm]
   Genes: WP_028776902.1

13. Iron (II) transport via diffusion (extracellular to periplasm) (FE2tex)
   Fe2+ [extracellular space] ⇌ Fe2+ [periplasm]

14. D-fructose transport via diffusion (extracellular to periplasm) (FRUtex)
   D-Fructose [extracellular space] ⇌ D-Fructose [periplasm]

15. Glycero-3-phosphoethanolamine transport via diffusion (extracellular to periplasm) (G3PEtex)
   Sn-Glycero-3-phosphoethanolamine [extracellular space] ⇌ Sn-Glycero-3-phosphoethanolamine [periplasm]

16. Glycerol-3-phosphate transport via diffusion (extracellular to periplasm) (GLYC3Ptex)
   Glycerol 3-phosphate [extracellular space] ⇌ Glycerol 3-phosphate [periplasm]

17. D-glycerate transport via diffusion (extracellular to periplasm) (GLYCAtex)
   (R)-Glycerate [extracellular space] ⇌ (R)-Glycerate [periplasm]

18. H2O transport via diffusion (extracellular to periplasm) (H2Otex)
   H2O [extracellular space] ⇌ H2O [periplasm]
   Genes: none (spontaneous)

19. H2s transport via diffusion (extracellular to periplasm) (H2Stex)
   Hydrogen sulfide [extracellular space] ⇌ Hydrogen sulfide [periplasm]

20. Mercury (Hg+2) transport via diffusion (extracellular to periplasm) (HG2tex)
   Hg2+ [extracellular space] ⇌ Hg2+ [periplasm]

21. Hexanoate transport via diffusion (extracellular to periplasm) (HXAtex)
   Hexanoate (n-C6:0) [extracellular space] ⇌ Hexanoate (n-C6:0) [periplasm]

22. L-lysine transport via diffusion (extracellular to periplasm) (LYStex)
   L-Lysine [extracellular space] ⇌ L-Lysine [periplasm]

23. Melibiose transport via diffusion (extracellular to periplasm) (MELIBtex)
   Melibiose [extracellular space] ⇌ Melibiose [periplasm]

24. Magnesium (Mg+2) transport via diffusion (extracellular to periplasm) (MG2tex)
   Magnesium [extracellular space] ⇌ Magnesium [periplasm]

25. Ammonia transport via diffusion (extracellular to periplasm) (NH4tex)
   Ammonium [extracellular space] ⇌ Ammonium [periplasm]
   Genes: none (spontaneous)

26. L-phenylalanine transport via diffusion (extracellular to periplasm) (PHEtex)
   L-Phenylalanine [extracellular space] ⇌ L-Phenylalanine [periplasm]

27. Putrescine transport via diffusion (extracellular to periplasm) (PTRCtex)
   Putrescine [extracellular space] ⇌ Putrescine [periplasm]

28. Raffinose transport transport via diffusion extracellular to periplasm (RAFFtex)
   Raffinose [extracellular space] ⇌ Raffinose [periplasm]
   Genes: WP_028776902.1

29. Ribose transport via diffusion (extracellular to periplasm) (RIBtex)
   D-Ribose [extracellular space] ⇌ D-Ribose [periplasm]

30. Salicin transport transport via diffusion extracellular to periplasm (SALCNtex)
   Salicin [extracellular space] ⇌ Salicin [periplasm]
   Genes: WP_028776902.1

31. L-tryptophan transport via diffusion (extracellular to periplasm) (TRPtex)
   L-Tryptophan [extracellular space] ⇌ L-Tryptophan [periplasm]

32. Zinc (Zn+2) transport via diffusion (extracellular to periplasm) (Zn2tex)
   Zinc [extracellular space] ⇌ Zinc [periplasm]